A KEGG organism pathway
Organism: Ficedula albicollis (collared flycatcher) (Eukaryotes > Animals > Birds > Passeriformes)
Derived from the reference map by orthology, which does not show that the pathway is active here.

Interactions and regulation (reference wiring, genes placed by orthology)
Key: -> activation, -| inhibition, => induced expression, =| repressed expression, --- binding, -+- dissociation, ..> indirect effect, -/- lost interaction, ... state change.
GNAS -> ADCY1 group (ADCY1, ADCY2, ADCY5, ADCY6, ADCY7, ADCY8, ADCY9)
WNT2B group (WNT2B, WNT2, WNT3A, WNT3, WNT4, WNT5B, WNT5A, WNT6, WNT7A, WNT7B, WNT8B, WNT8A, WNT9A, WNT9B, WNT10A, WNT11, WNT16, WNT1, 101815984 [WNT11]) -> FZD2 group (FZD2, FZD3, FZD4, FZD5, FZD8, FZD6, FZD7, FZD1, FZD10, FZD9) (phosphorylation)
FZD2 group -> GNAO1/GNAQ (phosphorylation)
GNAO1/GNAQ -> DVL1/DVL3 (phosphorylation)
DVL1/DVL3 -| GSK3B
GSK3B -| CTNNB1 (phosphorylation)
CTNNB1 -> TCF7 group (TCF7, TCF7L1, TCF7L2, LEF1)
TCF7 group => MITF
PRKACB -> the complex of CREBBP/EP300 + CREB1 group (CREB1, CREB3L1, CREB3, CREB3L2, CREB3L3) (phosphorylation)
the complex of CREBBP/EP300 + CREB1 group => MITF
KITLG -> KIT
KIT -> HRAS/KRAS/NRAS
HRAS/KRAS/NRAS -> RAF1
RAF1 -> MAP2K1/MAP2K2 (phosphorylation)
MAP2K1/MAP2K2 -> MAPK1 (phosphorylation)
MAPK1 -> MITF (phosphorylation)
MITF => TYR; TYRP1; DCT
EDN1 -> EDNRB/101815656 [EDNRB]
EDNRB/101815656 [EDNRB] -> GNAO1 group (GNAO1, GNAI3, GNAI2, GNAI1)
GNAO1 group -> PLCB2/PLCB4/PLCB1
PLCB2/PLCB4/PLCB1 is linked to CALM1 group (CALM1, CALM2, CALML4, 101817508 [CALM]) via Calcium cation
PLCB2/PLCB4/PLCB1 is linked to PRKCA/PRKCB via Diacylglycerol
CALM1 group -> CAMK2D group (CAMK2D, CAMK2A, CAMK2G, CAMK2B)
PRKCA/PRKCB ..> PRKACB
PRKCB -> TYR (phosphorylation)

Genes
POMC (101806406): proopiomelanocortin [K05228]
ASIP (101806912): agouti signaling protein [K08725]
GNAS (101810765): GNAS complex locus [K04632]
ADCY1 (101807752): adenylate cyclase 1 [K08041; EC 4.6.1.1]
ADCY2 (101808400): adenylate cyclase 2 [K08042; EC 4.6.1.1]
ADCY5 (101807084): adenylate cyclase 5 [K08045; EC 4.6.1.1]
ADCY6 (101810909): adenylate cyclase 6 [K08046; EC 4.6.1.1]
ADCY7 (101816007): adenylate cyclase 7 [K08047; EC 4.6.1.1]
ADCY8 (101809046): adenylate cyclase 8 [K08048; EC 4.6.1.1]
ADCY9 (101818533): adenylate cyclase 9 [K08049; EC 4.6.1.1]
PRKACB (101821736): protein kinase cAMP-activated catalytic subunit beta [K04345; EC 2.7.11.11]
CREB1 (101811066): cAMP responsive element binding protein 1 [K05870]
CREB3L1 (101807577): cAMP responsive element binding protein 3 like 1 [K09048]
CREB3 (101807611): cAMP responsive element binding protein 3 [K09048]
CREB3L2 (101810924): cAMP responsive element binding protein 3 like 2 [K09048]
CREB3L3 (101814634): cAMP responsive element binding protein 3 like 3 [K09048]
CREBBP (101809867): CREB binding protein [K04498; EC 2.3.1.48]
EP300 (101810784): E1A binding protein p300 [K04498; EC 2.3.1.48]
MITF (101811273): melanogenesis associated transcription factor [K09455]
WNT1 (101817901): Wnt family member 1 [K03209]
WNT2B (101807109): Wnt family member 2B [K00182]
WNT2 (101821440): Wnt family member 2 [K00182]
WNT3A (101814725): Wnt family member 3A [K00312]
WNT3 (101816608): Wnt family member 3 [K00312]
WNT4 (101806519): Wnt family member 4 [K00408]
WNT5B (101812087): Wnt family member 5B [K00444]
WNT5A (101821076): Wnt family member 5A [K00444]
WNT6 (101819686): Wnt family member 6 [K00445]
WNT7A (101813299): Wnt family member 7A [K00572]
WNT7B (101816884): Wnt family member 7B [K00572]
WNT8B (101812440): Wnt family member 8B [K00714]
WNT8A (101817235): Wnt family member 8A [K00714]
WNT9A (101812024): Wnt family member 9A [K01064]
WNT9B (101819118): Wnt family member 9B [K01064]
WNT10A (101820020): Wnt family member 10A [K01357]
WNT11 (101811302): Wnt family member 11 [K01384]
101815984: protein Wnt-11b-2-like [K01384]
WNT16 (101809098): Wnt family member 16 [K01558]
FZD7 (101812961): frizzled class receptor 7 [K02432]
FZD1 (101819538): frizzled class receptor 1 [K02432]
FZD2 (101812789): frizzled class receptor 2 [K02235]
FZD3 (101806169): frizzled class receptor 3 [K02329]
FZD4 (101813392): frizzled class receptor 4 [K02354]
FZD5 (101805868): frizzled class receptor 5 [K02375]
FZD8 (101812949): frizzled class receptor 8 [K02375]
FZD6 (101821847): frizzled class receptor 6 [K02376]
FZD10 (101818005): frizzled class receptor 10 [K02842]
FZD9 (101819389): frizzled class receptor 9 [K02842]
GNAO1 (101810253): G protein subunit alpha o1 [K04534]
GNAQ (101809288): guanine nucleotide-binding protein G(q) subunit alpha [K04634]
DVL1 (101814246): dishevelled segment polarity protein 1 [K02353]
DVL3 (101819961): dishevelled segment polarity protein 3 [K02353]
GSK3B (101807423): glycogen synthase kinase 3 beta [K03083; EC 2.7.11.26]
CTNNB1 (101812089): catenin beta 1 [K02105]
TCF7 (101820491): transcription factor 7 (T-cell specific, HMG-box) [K02620]
TCF7L1 (101817952): transcription factor 7 like 1 [K04490]
TCF7L2 (101808150): transcription factor 7 like 2 [K04491]
LEF1 (101821185): lymphoid enhancer binding factor 1 [K04492]
KITLG (101814650): KIT ligand [K05461]
KIT (101812754): KIT proto-oncogene receptor tyrosine kinase [K05091; EC 2.7.10.1]
HRAS (101811520): HRas proto-oncogene, GTPase [K02833]
KRAS (101809651): KRAS proto-oncogene, GTPase [K07827]
NRAS (101813585): neuroblastoma RAS viral oncogene homolog [K07828]
RAF1 (101816261): Raf-1 proto-oncogene, serine/threonine kinase [K04366; EC 2.7.11.1]
MAP2K1 (101816905): mitogen-activated protein kinase kinase 1 [K04368; EC 2.7.12.2]
MAP2K2 (101820507): mitogen-activated protein kinase kinase 2 [K04369; EC 2.7.12.2]
MAPK1 (101815088): mitogen-activated protein kinase 1 [K04371; EC 2.7.11.24]
TYR (101814779): tyrosinase [K00505; EC 1.14.18.1]
TYRP1 (101815694): tyrosinase related protein 1 [K00506; EC 1.14.18.-]
DCT (101812075): dopachrome tautomerase [K01827; EC 5.3.3.12]
EDN1 (101815457): endothelin 1 [K16366]
101815656: endothelin B receptor-like [K04198]
EDNRB (101816805): endothelin receptor type B [K04198]
GNAI3 (101806522): G protein subunit alpha i3 [K04630]
GNAI2 (101807650): G protein subunit alpha i2 [K04630]
GNAI1 (101818889): guanine nucleotide-binding protein G(i) subunit alpha-1 [K04630]
PLCB2 (101806047): phospholipase C beta 2 [K05858; EC 3.1.4.11]
PLCB4 (101812094): phospholipase C beta 4 [K05858; EC 3.1.4.11]
PLCB1 (101816169): phospholipase C beta 1 [K05858; EC 3.1.4.11]
CALM1 (101808084): calmodulin 1 [K02183]
CALM2 (101813679): calmodulin 2 [K02183]
101817508: calmodulin, striated muscle [K02183]
CALML4 (101818195): calmodulin like 4 [K02183]
CAMK2D (101806876): calcium/calmodulin dependent protein kinase II delta [K04515; EC 2.7.11.17]
CAMK2A (101810626): calcium/calmodulin dependent protein kinase II alpha [K04515; EC 2.7.11.17]
CAMK2G (101812759): calcium/calmodulin dependent protein kinase II gamma [K04515; EC 2.7.11.17]
CAMK2B (101817363): calcium/calmodulin dependent protein kinase II beta [K04515; EC 2.7.11.17]
PRKCA (101810891): protein kinase C alpha [K02677; EC 2.7.11.13]
PRKCB (101820883): protein kinase C beta [K19662; EC 2.7.11.13]

Name of this pathway: Melanogenesis - Ficedula albicollis (collared flycatcher)
KEGG pathway fab04916
Class: Organismal Systems > Endocrine system
